Organism: [Eubacterium] siraeum DSM 15702. Proteins placed by automatic annotation (unreviewed entries).

Sub-pathway: CoA from (R)-pantothenate
Step 1 of 5: pantothenate kinase (EC 2.7.1.33). Genes: coaX (EUBSIR_01675, B0MPB6)
  (R)-pantothenate + ATP = (R)-4'-phosphopantothenate + ADP + H(+) [RHEA:16373]
Step 4 of 5: pantetheine-phosphate adenylyltransferase (EC 2.7.7.3). Genes: coaD (EUBSIR_01924, B0MPX0)
  (R)-4'-phosphopantetheine + ATP + H(+) = 3'-dephospho-CoA + diphosphate [RHEA:19801]
Step 5 of 5: dephospho-CoA kinase (EC 2.7.1.24). Genes: coaE (EUBSIR_01751, B0MPJ2)
  3'-dephospho-CoA + ATP = ADP + CoA + H(+) [RHEA:18245]

Pathway: coenzyme A biosynthesis (cofactor biosynthesis) in [Eubacterium] siraeum DSM 15702.
